Candidatus Liberibacter asiaticus isolate TaiYZ2

Carbohydrate-active enzymes of this genome, by CAZy family (locus or protein name [GenBank protein]).
Taxonomy ID: 34021
Lineage: cellular organisms; Bacteria; Pseudomonadati; Pseudomonadota; Alphaproteobacteria; Hyphomicrobiales; Rhizobiaceae; Liberibacter
Glycoside Hydrolases (GH) in 3 proteins; GlycosylTransferases (GT) in 8 proteins; Carbohydrate Esterases (CE) in 1 proteins

GH3 (1): FML99_04820 (fragment) [QNF77076.1]
GH24 (1): FML99_04755 [QNF76862.1]
GH103 (1): FML99_00905 [QNF76204.1]
GT2+GT2 (1): FML99_04075 [QNF76742.1]
GT4 (1): FML99_01585 [QNF76322.1]
GT19 (1): FML99_02205 [QNF76431.1]
GT25 (1): FML99_05050 [QNF76912.1]
GT28 (1): FML99_04965 (MurG) [QNF76897.1]
GT30 (1): FML99_01390 [QNF76287.1]
GT51 (1): FML99_02305 [QNF76447.1]
GT119 (1): FML99_04970 [QNF76898.1]
CE11 (1): FML99_05310 [QNF76957.1]